Path2Models BMID000000142552: Tropane, piperidine and pyridine alkaloid biosynthesis
Organism: Verticillium albo-atrum (strain VaMs.102 / ATCC MYA-4576 / FGSC 10136)
4 reactions and 10 genes.
The model assigns no subsystems; reactions are grouped by the KEGG pathway of their KEGG reaction, so a group may be only a fragment of its pathway. Arrows are two-way because the pipeline did not curate directions.

1. L-Phenylalanine:2-oxoglutarate aminotransferase, EC 2.6.1.1, 2.6.1.24, 2.6.1.42, 2.6.1.5, 2.6.1.57, 2.6.1.58, 2.6.1.60, 2.6.1.7, 2.6.1.9
   2-oxoglutarate + L-phenylalanine ⇌ keto-phenylpyruvate + L-glutamate  (intracellular)
   Genes: VDBG_04940 or VDBG_00987 or VDBG_03326 or VDBG_04026
   KEGG R00694

2. L-phenylalanine:pyruvate aminotransferase, EC 2.6.1.58
   pyruvate + L-phenylalanine ⇌ keto-phenylpyruvate + L-alanine zwitterion  (intracellular)
   Genes: VDBG_00987 or VDBG_03326 or VDBG_04026 or VDBG_04940
   KEGG R00692

3. primary-amine oxidase, EC 1.4.3.21, 1.4.3.6
   H(+) + NH4(+) + 1-methylpyrrolinium + hydrogen peroxide ⇌ H(+) + N-methylputrescinium(2+) + dioxygen  (intracellular)
   Genes: VDBG_02350 or VDBG_02684 or VDBG_06198 or VDBG_08713 or VDBG_09164 or VDBG_09214
   KEGG R04027

4. primary-amine oxidase, EC 1.4.3.21
   H(+) + H2O + dioxygen + cadaverine ⇌ H(+) + NH4(+) + hydrogen peroxide + 5-aminopentanal  (intracellular)
   Genes: VDBG_02350 or VDBG_02684 or VDBG_06198 or VDBG_08713 or VDBG_09164 or VDBG_09214
   KEGG R06740

Genes: VDBG_04940, VDBG_00987, VDBG_03326, VDBG_04026, VDBG_02350, VDBG_02684, VDBG_06198, VDBG_08713, VDBG_09164, VDBG_09214